(R)-pantothenate biosynthesis in Idiomarina ramblicola

Class: Cofactor biosynthesis. Proteins placed by automatic annotation (unreviewed entries).

Sub-pathway: (R)-pantoate from 3-methyl-2-oxobutanoate
Step 1 of 2: 3-methyl-2-oxobutanoate hydroxymethyltransferase (EC 2.1.2.11). Genes: panB (CWI78_08680, A0A432YY33)
  (6R)-5,10-methylene-5,6,7,8-tetrahydrofolate + 3-methyl-2-oxobutanoate + H2O = 2-dehydropantoate + (6S)-5,6,7,8-tetrahydrofolate [RHEA:11824]
Step 2 of 2: 2-dehydropantoate 2-reductase (EC 1.1.1.169). Genes: CWI78_03440 (A0A432Z6I1)
  (R)-pantoate + NADP(+) = 2-dehydropantoate + NADPH + H(+) [RHEA:16233]

Sub-pathway: (R)-pantothenate from (R)-pantoate and beta-alanine
Step 1 of 1: pantoate--beta-alanine ligase (AMP-forming) (EC 6.3.2.1). Genes: panC (CWI78_08675, A0A432YY15)
  (R)-pantoate + beta-alanine + ATP = (R)-pantothenate + AMP + diphosphate + H(+) [RHEA:10912]
